# Multi-process regulation > Programmed Cell Death (PCD) system > PCD regulatory protein (CAD1)

Organism: Oryza sativa ssp. japonica
Source: MapMan bin assignment (PLAZA 5.0)

Genes assigned to this bin (1):
- LOC4325552 (MACPF domain-containing protein CAD1)

Identifier: 27.2.11
Parent bin: Multi-process regulation > Programmed Cell Death (PCD) system
